MapMan bin: Chromatin organisation > DNA methylation > RNA-directed DNA methylation (RdDM) pathway
Species: Triticum aestivum
Database: MapMan bin assignment (PLAZA 5.0)
Identifier: 12.5.1
Parent bin: Chromatin organisation > DNA methylation
Child terms with annotated genes: Chromatin organisation > DNA methylation > RNA-directed DNA methylation (RdDM) pathway > methyl-DNA-binding factor (SUVH2/9) (12); Chromatin organisation > DNA methylation > RNA-directed DNA methylation (RdDM) pathway > RDR2-polymerase accessory protein (CLSY1/2) (3); Chromatin organisation > DNA methylation > RNA-directed DNA methylation (RdDM) pathway > de novo DNA methylase (DRM) (25); Chromatin organisation > DNA methylation > RNA-directed DNA methylation (RdDM) pathway > ribonuclease (RTL2) (8); Chromatin organisation > DNA methylation > RNA-directed DNA methylation (RdDM) pathway > siRNA-integrating factor (AGO) (18); Chromatin organisation > DNA methylation > RNA-directed DNA methylation (RdDM) pathway > DNA methylation accessory complex (DDR) (16); Chromatin organisation > DNA methylation > RNA-directed DNA methylation (RdDM) pathway > non-canonical RdDM pathway (10); Chromatin organisation > DNA methylation > RNA-directed DNA methylation (RdDM) pathway > downstream SUVH-DNAJ methylation reader complex (18); Chromatin organisation > DNA methylation > RNA-directed DNA methylation (RdDM) pathway > auxiliary factor (MORC) (21); Chromatin organisation > DNA methylation > RNA-directed DNA methylation (RdDM) pathway > stabilization factor (SGS3) (6); Chromatin organisation > DNA methylation > RNA-directed DNA methylation (RdDM) pathway > regulatory protein (IDN/IDP) (30); Chromatin organisation > DNA methylation > RNA-directed DNA methylation (RdDM) pathway > RNA polymerase-V auxiliary factor (KTF1/SPT5L) (3); Chromatin organisation > DNA methylation > RNA-directed DNA methylation (RdDM) pathway > RNA polymerase-IV/V auxiliary factor (RDM4) (3); Chromatin organisation > DNA methylation > RNA-directed DNA methylation (RdDM) pathway > RNA polymerase-IV-positioning factor (SHH) (18); Chromatin organisation > DNA methylation > RNA-directed DNA methylation (RdDM) pathway > endoribonuclease (DCL3) (6); Chromatin organisation > DNA methylation > RNA-directed DNA methylation (RdDM) pathway > ssRNA polymerase (RDR2) (8)

Chromatin organisation > DNA methylation > RNA-directed DNA methylation (RdDM) pathway > methyl-DNA-binding factor (SUVH2/9) (12):
LOC123066375 LOC123044785 TraesCS3A03G1063200 LOC123188564 LOC123052721 LOC123105704 LOC123100018 LOC123094948 LOC123180046 LOC123085482 LOC123187691 LOC123080480

Chromatin organisation > DNA methylation > RNA-directed DNA methylation (RdDM) pathway > RDR2-polymerase accessory protein (CLSY1/2) (3):
- LOC123043556 (SNF2 domain-containing protein CLASSY 2-like)
- LOC123051414 (SNF2 domain-containing protein CLASSY 1-like)
- LOC123184633 (SNF2 domain-containing protein CLASSY 2-like)

Chromatin organisation > DNA methylation > RNA-directed DNA methylation (RdDM) pathway > de novo DNA methylase (DRM) (25):
- LOC123136658 (DNA (cytosine-5)-methyltransferase DRM2)
- LOC123094345 (DNA (cytosine-5)-methyltransferase DRM2-like)
- LOC123138897 (DNA (cytosine-5)-methyltransferase DRM2-like)
- TraesCS3B03G1246300
- LOC123057797 (DNA (cytosine-5)-methyltransferase DRM2)
- LOC123093675 (DNA (cytosine-5)-methyltransferase DRM2)
- LOC123132621 (DNA (cytosine-5)-methyltransferase DRM2)
- TraesCS6D03G0328800
- LOC123177042 (DNA (cytosine-5)-methyltransferase DRM2-like)
- LOC123094032 (DNA (cytosine-5)-methyltransferase DRM2)
- TraesCS3A03G1071900
- LOC123128626 (DNA (cytosine-5)-methyltransferase DRM2)
- LOC123106184 (DNA (cytosine-5)-methyltransferase DRM2)
- TraesCS3B03G1246600
- TraesCS3A03G1072200
- TraesCS4D03G0083300
- LOC123145757 (DNA (cytosine-5)-methyltransferase DRM2)
- LOC123138507 (DNA (cytosine-5)-methyltransferase DRM2)
- LOC123112231 (DNA (cytosine-5)-methyltransferase DRM2)
- TraesCS3B03G1245300
- LOC123121748 (DNA (cytosine-5)-methyltransferase DRM2)
- LOC123094028 (DNA (cytosine-5)-methyltransferase DRM2)
- TraesCS3D03G1001300
- LOC123057183 (DNA (cytosine-5)-methyltransferase DRM2-like)
- LOC123103996 (DNA (cytosine-5)-methyltransferase DRM2)

Chromatin organisation > DNA methylation > RNA-directed DNA methylation (RdDM) pathway > ribonuclease (RTL2) (8):
- LOC123169533 (ribonuclease 3-like protein 2)
- LOC123169825 (ribonuclease 3-like protein 2)
- LOC123149507 (ribonuclease 3-like protein 2)
- LOC123164865 (ribonuclease 3-like protein 2)
- TraesCS7A03G1247700
- LOC123161444 (ribonuclease 3-like protein 2)
- LOC123149510 (ribonuclease 3-like protein 2)
- LOC123162648 (ribonuclease 3-like protein 2)

Chromatin organisation > DNA methylation > RNA-directed DNA methylation (RdDM) pathway > siRNA-integrating factor (AGO) (18):
LOC123162688, LOC123147003, LOC123071173, LOC123150147, LOC123103340, LOC123160588, LOC123167975, LOC123158015, LOC123120774, LOC123158586, LOC123183434, TraesCS7D03G1088600, LOC123159430, LOC123111521, LOC123069683, LOC123078167, LOC123061099, LOC123149573

Chromatin organisation > DNA methylation > RNA-directed DNA methylation (RdDM) pathway > DNA methylation accessory complex (DDR) (16):
- LOC123166330 (protein RDM1)
- LOC123148350 (protein RDM1)
- LOC123093260 (protein CHROMATIN REMODELING 35)
- LOC123056862 (protein DEFECTIVE IN MERISTEM SILENCING 3)
- LOC123043957 (protein CHROMATIN REMODELING 35)
- LOC123159298 (protein RDM1)
- LOC123069401 (protein DEFECTIVE IN MERISTEM SILENCING 3)
- LOC123098528 (protein CHROMATIN REMODELING 35)
- TraesCS4A03G0041600
- LOC123187729 (protein CHROMATIN REMODELING 35)
- LOC123052197 (protein CHROMATIN REMODELING 35)
- TraesCS5D03G0772500
- LOC123188061 (protein CHROMATIN REMODELING 35-like)
- LOC123076202 (protein DEFECTIVE IN MERISTEM SILENCING 3-like)
- TraesCS5A03G0818000
- LOC123044333 (protein CHROMATIN REMODELING 35)

Chromatin organisation > DNA methylation > RNA-directed DNA methylation (RdDM) pathway > non-canonical RdDM pathway (10):
LOC123046434, LOC123048560, LOC123054275, LOC123094066, LOC123104525, LOC123106203, LOC123112805, LOC123122289, LOC123181300, LOC123190168

Chromatin organisation > DNA methylation > RNA-directed DNA methylation (RdDM) pathway > downstream SUVH-DNAJ methylation reader complex (18):
LOC123062375, LOC123065185, LOC123071145, LOC123079507, LOC123079934, LOC123084828, LOC123106852, LOC123111292, LOC123137626, LOC123142812, LOC123182428, LOC543460, TraesCS1A03G0765100, TraesCS3B03G0926300, TraesCS3B03G1030700, TraesCS4B03G0741700, TraesCS4D03G0661100, TraesCS5D03G0376400

Chromatin organisation > DNA methylation > RNA-directed DNA methylation (RdDM) pathway > auxiliary factor (MORC) (21):
LOC123045215 LOC123053048 LOC123061152 LOC123062313 LOC123065807 LOC123069915 LOC123074876 LOC123078324 LOC123105396 LOC123147812 LOC123148434 LOC123150860 LOC123155779 LOC123156852 LOC123160380 LOC123164554 LOC123164918 LOC123170255 LOC123180027 LOC123187409 LOC123188960

Chromatin organisation > DNA methylation > RNA-directed DNA methylation (RdDM) pathway > stabilization factor (SGS3) (6):
LOC542968 LOC123075015 LOC123110995 LOC123165216 LOC123150683 LOC123088654

Chromatin organisation > DNA methylation > RNA-directed DNA methylation (RdDM) pathway > regulatory protein (IDN/IDP) (30):
- LOC123053621 (factor of DNA methylation 1)
- LOC123086489 (factor of DNA methylation 1)
- LOC123147378 (factor of DNA methylation 1)
- TraesCS5A03G1186400
- LOC123191510 (factor of DNA methylation 1)
- LOC123070121 (factor of DNA methylation 1)
- LOC123188751 (factor of DNA methylation 1)
- LOC123164895 (factor of DNA methylation 1)
- LOC123180542 (factor of DNA methylation 1)
- LOC123160310 (factor of DNA methylation 1)
- LOC123069509 (factor of DNA methylation 1)
- LOC123061513 (factor of DNA methylation 1)
- LOC123052863 (factor of DNA methylation 1)
- LOC123060898 (factor of DNA methylation 1)
- TraesCS1B03G0334000
- LOC123156432 (factor of DNA methylation 1)
- TraesCS5A03G0850800
- LOC123078004 (factor of DNA methylation 1)
- LOC123159312 (protein INVOLVED IN DE NOVO 2)
- LOC123096464 (factor of DNA methylation 1)
- LOC123045006 (factor of DNA methylation 1)
- LOC123149525 (protein INVOLVED IN DE NOVO 2)
- LOC123061483 (factor of DNA methylation 1)
- LOC123070157 (factor of DNA methylation 1)
- LOC123164335 (protein INVOLVED IN DE NOVO 2)
- LOC123169171 (factor of DNA methylation 1)
- LOC123073738 (factor of DNA methylation 4)
- LOC123078565 (factor of DNA methylation 1)
- LOC123110588 (factor of DNA methylation 1)
- LOC123091502 (factor of DNA methylation 1)

Chromatin organisation > DNA methylation > RNA-directed DNA methylation (RdDM) pathway > RNA polymerase-V auxiliary factor (KTF1/SPT5L) (3):
LOC123182551 LOC123139131 LOC123061843

Chromatin organisation > DNA methylation > RNA-directed DNA methylation (RdDM) pathway > RNA polymerase-IV/V auxiliary factor (RDM4) (3):
- LOC123086347 (RNA-directed DNA methylation 4)
- LOC123091697 (RNA-directed DNA methylation 4)
- LOC123096657 (RNA-directed DNA methylation 4)

Chromatin organisation > DNA methylation > RNA-directed DNA methylation (RdDM) pathway > RNA polymerase-IV-positioning factor (SHH) (18):
LOC123062109, LOC123103535, LOC123111751, LOC123121311, LOC123129222, LOC123129225, LOC123129227, LOC123129228, LOC123135267, LOC123135269, LOC123135270, LOC123142274, LOC123146374, LOC123150778, LOC123161309, LOC123163927, LOC123184193, LOC123184217

Chromatin organisation > DNA methylation > RNA-directed DNA methylation (RdDM) pathway > endoribonuclease (DCL3) (6):
- LOC123046445 (endoribonuclease Dicer homolog 3b)
- LOC123062998 (endoribonuclease Dicer homolog 3a)
- LOC123071888 (endoribonuclease Dicer homolog 3a)
- LOC123080209 (endoribonuclease Dicer homolog 3a)
- LOC123121989 (endoribonuclease Dicer homolog 3b-like)
- LOC123181121 (endoribonuclease Dicer homolog 3b)

Chromatin organisation > DNA methylation > RNA-directed DNA methylation (RdDM) pathway > ssRNA polymerase (RDR2) (8):
LOC123097687 LOC123098132 LOC123053573 LOC123045704 LOC123053576 LOC123189475 LOC123085656 LOC123045701
